Organism: Rattus norvegicus

Receptors in cell-cell communication lists:
- Gucy2e (Retinal guanylyl cyclase 1): listed by ConnectomeDB2025; inferred from the human pair; PMID 9698373

Ligand: Guca2b
Protein name: Guanylate cyclase activator 2B